Oxidative phosphorylation in Bacillus anthracis

Class: Energy metabolism. Proteins placed by automatic annotation (unreviewed entries).

Member: cytochrome-c oxidase (EC 7.1.1.9). Genes: ctaD (GBAA_4153, D1MPW3), ctaD (BA_4153, A0A6L7H1D8)
  4 Fe(II)-[cytochrome c] + O2 + 8 H(+)(in) = 4 Fe(III)-[cytochrome c] + 2 H2O + 4 H(+)(out) [RHEA:11436]
Member. Genes: qoxB (GBAA_0702, A0A4Y1WFX8), qoxB (BA_0702, A0AAE4BIG3)
  2 a quinol + O2 = 2 a quinone + 2 H2O [RHEA:55376]
